Organism: Massilia horti. Proteins placed by automatic annotation (unreviewed entries).

Sub-pathway: 1-deoxy-D-xylulose 5-phosphate from D-glyceraldehyde 3-phosphate and pyruvate
Step 1 of 1: 1-deoxy-D-xylulose-5-phosphate synthase (EC 2.2.1.7). Genes: dxs (E4O92_13220, A0A4Y9T3H5), dxs (E4O92_01760, A0A4Y9T5N0)
  D-glyceraldehyde 3-phosphate + pyruvate + H(+) = 1-deoxy-D-xylulose 5-phosphate + CO2 [RHEA:12605]

Pathway: 1-deoxy-D-xylulose 5-phosphate biosynthesis (metabolic intermediate biosynthesis) in Massilia horti.
